MapMan bin: Coenzyme metabolism > iron-sulfur cluster assembly machinery > mitochondrial ISC system > transfer phase
Species: Avicennia marina
Database: MapMan bin assignment (PLAZA 5.0)
Identifier: 7.11.2.2
Parent bin: Coenzyme metabolism > iron-sulfur cluster assembly machinery > mitochondrial ISC system
Child terms with annotated genes: Coenzyme metabolism > iron-sulfur cluster assembly machinery > mitochondrial ISC system > transfer phase > scaffold protein (ISC-A) (1); Coenzyme metabolism > iron-sulfur cluster assembly machinery > mitochondrial ISC system > transfer phase > scaffold protein (NFU4/5) (1); Coenzyme metabolism > iron-sulfur cluster assembly machinery > mitochondrial ISC system > transfer phase > assembly factor (INDL) (1); Coenzyme metabolism > iron-sulfur cluster assembly machinery > mitochondrial ISC system > transfer phase > assembly factor (IBA57) (1); Coenzyme metabolism > iron-sulfur cluster assembly machinery > mitochondrial ISC system > transfer phase > chaperone (HSCA) (3); Coenzyme metabolism > iron-sulfur cluster assembly machinery > mitochondrial ISC system > transfer phase > chaperone (HSCB) (1)

Coenzyme metabolism > iron-sulfur cluster assembly machinery > mitochondrial ISC system > transfer phase > scaffold protein (ISC-A) (1):
- MSTRG.27572

Coenzyme metabolism > iron-sulfur cluster assembly machinery > mitochondrial ISC system > transfer phase > scaffold protein (NFU4/5) (1):
- MSTRG.9090

Coenzyme metabolism > iron-sulfur cluster assembly machinery > mitochondrial ISC system > transfer phase > assembly factor (INDL) (1):
MSTRG.21505

Coenzyme metabolism > iron-sulfur cluster assembly machinery > mitochondrial ISC system > transfer phase > assembly factor (IBA57) (1):
- MSTRG.12061

Coenzyme metabolism > iron-sulfur cluster assembly machinery > mitochondrial ISC system > transfer phase > chaperone (HSCA) (3):
MSTRG.20254, MSTRG.16632, MSTRG.5294

Coenzyme metabolism > iron-sulfur cluster assembly machinery > mitochondrial ISC system > transfer phase > chaperone (HSCB) (1):
- MSTRG.19331
